Organism: Micromonospora marina. Proteins placed by automatic annotation (unreviewed entries).

Sub-pathway: heme O from protoheme
Step 1 of 1: heme o synthase (EC 2.5.1.141). Genes: ctaB (GA0070215_117119, A0A1C4ZHS0)
  heme b + (2E,6E)-farnesyl diphosphate + H2O = Fe(II)-heme o + diphosphate [RHEA:28070]

Pathway: heme O biosynthesis (porphyrin-containing compound metabolism) in Micromonospora marina.
